Organism: Frondihabitans australicus. Proteins placed by automatic annotation (unreviewed entries).

Sub-pathway: GMP from XMP (L-Gln route)
Step 1 of 1: GMP synthase (glutamine-hydrolyzing) (EC 6.3.5.2). Genes: guaA (C8E83_2605, A0A495IHJ9)
  XMP + L-glutamine + ATP + H2O = GMP + L-glutamate + AMP + diphosphate + 2 H(+) [RHEA:11680]

Pathway: GMP biosynthesis (purine metabolism) in Frondihabitans australicus.
